Sulfate assimilation in Massarina eburnea CBS 473.64

Class: Sulfur metabolism. Proteins placed by automatic annotation (unreviewed entries).

Member: sulfate adenylyltransferase (EC 2.7.7.4); adenylyl-sulfate kinase (EC 2.7.1.25). Genes: MET3 (P280DRAFT_467204, A0A6A6S9K8)
  sulfate + ATP + H(+) = adenosine 5'-phosphosulfate + diphosphate [RHEA:18133]
  adenosine 5'-phosphosulfate + ATP = 3'-phosphoadenylyl sulfate + ADP + H(+) [RHEA:24152]
